# Base excision repair - Enterobacter kobei ENHKU01
KEGG pathway eno03410
Organism: Enterobacter kobei ENHKU01 (Prokaryotes > Bacteria > Enterobacteria > Enterobacter)
Genes are placed on KEGG's reference pathway by orthology. The organism may not use every step.
Only part of this genome's gene assignments is listed here.
Class: Genetic Information Processing > Replication and repair

Base excision repair (BER) is the predominant DNA damage repair pathway for the processing of small base lesions, derived from oxidation and alkylation damages. BER is normally defined as DNA repair initiated by lesion-specific DNA glycosylases and completed by either of the two sub-pathways: short-patch BER where only one nucleotide is replaced and long-patch BER where 2-13 nucleotides are replaced. Each sub-pathway of BER relies on the formation of protein complexes that assemble at the site of the DNA lesion and facilitate repair in a coordinated fashion. This process of complex formation appears to provide an increase in specificity and efficiency to the BER pathway, thereby facilitating the maintenance of genome integrity by preventing the accumulation of highly toxic repair intermediates.

Genes
  ECENHK_09005: exonuclease III [K01142; EC 3.1.11.2]
  ECENHK_15090: endonuclease IV [K01151; EC 3.1.21.2]
  ECENHK_01075: DNA-3-methyladenine glycosylase 1 [K01246; EC 3.2.2.20]
  ECENHK_14760: 3-methyl-adenine DNA glycosylase II [K01247; EC 3.2.2.21]
  ligB (ECENHK_00650): NAD-dependent DNA ligase LigB [K01972; EC 6.5.1.2]
  ligA (ECENHK_16015): NAD-dependent DNA ligase LigA [K01972; EC 6.5.1.2]
  ECENHK_22005: DNA polymerase I [K02335; EC 2.7.7.7]
  ECENHK_18630: adenine DNA glycosylase [K03575; EC 3.2.2.31]
  ECENHK_16735: uracil-DNA glycosylase [K03648; EC 3.2.2.27]
  ECENHK_19100: G/U mismatch-specific DNA glycosylase [K03649; EC 3.2.2.28]
  ECENHK_06585: endonuclease VIII [K05522; EC 3.2.2.-, 4.2.99.18]
  ECENHK_00705: formamidopyrimidine/5-formyluracil/5-hydroxymethyluracil DNA glycosylase [K10563; EC 3.2.2.23, 4.2.99.18]
  ECENHK_09650: endonuclease III [K10773; EC 3.2.2.-, 4.2.99.18]
